Organism: Sphingomonas gellani. Proteins placed by automatic annotation (unreviewed entries).

Member: thymidylate synthase (EC 2.1.1.45). Genes: thyA (SAMN05192583_3587, A0A1H8JGM8)
  dUMP + (6R)-5,10-methylene-5,6,7,8-tetrahydrofolate = 7,8-dihydrofolate + dTMP [RHEA:12104]

Pathway: dTTP biosynthesis (pyrimidine metabolism) in Sphingomonas gellani.
